DNA replication in Enterococcus ratti

Class: Genetic information processing. Proteins placed by automatic annotation (unreviewed entries).

Member: ribonucleoside-diphosphate reductase (EC 1.17.4.1). Genes: RV14_GL000455 (A0A1L8WI55), RV14_GL000456 (A0A1L8WI59)
  a 2'-deoxyribonucleoside 5'-diphosphate + [thioredoxin]-disulfide + H2O = a ribonucleoside 5'-diphosphate + [thioredoxin]-dithiol [RHEA:23252]
